MapMan bin: Multi-process regulation > SnRK1-kinase regulatory system > regulatory protein (FLZ) of SnRK1 complex
Species: Arabidopsis thaliana
Database: MapMan bin assignment (MapMan store resource 532)
Identifier: 27.3.3
Parent bin: Multi-process regulation > SnRK1-kinase regulatory system

Genes assigned to this bin (18):
- AT3G63230 (senescence-associated-like protein (DUF581))
- AT4G17670 (senescence-associated family protein (DUF581))
- AT2G44670 (senescence-associated family protein (DUF581))
- AT3G63210 (mediator of aba-regulated dormancy protein (DUF581))
- AT5G47060 (hypothetical protein (DUF581))
- AT5G11460 (hypothetical protein (DUF581))
- AT5G49120 (DUF581 family protein, putative (DUF581))
- AT4G39795 (hypothetical protein (DUF581))
- AT1G78020 (senescence-associated family protein, putative (DUF581))
- AT3G22550 (NAD(P)H-quinone oxidoreductase subunit, putative (DUF581))
- AT1G53885 (linoleate 9S-lipoxygenase-4 protein, putative (DUF581))
- AT1G22160 (senescence-associated family protein (DUF581))
- AT1G19200 (cyclin-dependent kinase, putative (DUF581))
- AT1G53903 (linoleate 9S-lipoxygenase-4 protein, putative (DUF581))
- AT5G20700 (senescence-associated family protein, putative (DUF581))
- AT5G65040 (senescence-associated family protein (DUF581))
- AT2G25690 (DUF581 family protein, putative (DUF581))
- AT1G74940 (cyclin-dependent kinase, putative (DUF581))
